Ubiquitin-Mediated Degradation of Phosphorylated Cdc25A

Organism: Canis familiaris
Source: Reactome R-CFA-69601

Inferred computationally, by protein orthology, from the curated human pathway; names of forms and residue numbers follow that pathway's proteins.

Parent pathway: p53-Independent G1/S DNA Damage Checkpoint

PMID: 10827953, 11298456, 14681206, 21252624, 18167338, 23495935, 11698191, 14603323, 20348946, 10828887, 11256629, 12963847, 19734889

Steps in order:

1. Phosphorylation of CDC25A by CHEK2
Reaction: 3 ATP + CDC25A => 3 ADP + phospho-CDC25A {O-phospho-L-serine at 124, O-phospho-L-serine at 178, O-phospho-L-serine at 293}
Takes place in: nucleoplasm
Catalysed by: phospho-CHEK2 {O-phospho-L-threonine at 68, O-phospho-L-serine at 379, O-phospho-L-threonine at 383, O-phospho-L-threonine at 387}, protein serine/threonine kinase activity (EC 2.7.11.-)
PMID: 11298456, 12759351, 18480045, 12676583, 12399544
Follows, from another pathway: Phosphorylation and activation of CHEK2 by ATM (in Recruitment and ATM-mediated phosphorylation of repair and signaling proteins at DNA double strand breaks); p-T68-CHEK2 autophosphorylates (in Recruitment and ATM-mediated phosphorylation of repair and signaling proteins at DNA double strand breaks)
Leads to: step 2

2. CHEK1 phosphorylates CHEK2-phosphorylated CDC25A
Reaction: 2 ATP + phospho-CDC25A {O-phospho-L-serine at 124, O-phospho-L-serine at 178, O-phospho-L-serine at 293} => 2 ADP + phospho-CDC25A {O-phospho-L-serine at 76, O-phospho-L-serine at 124, O-phospho-L-serine at 178, O-phospho-L-serine at 279, O-phospho-L-serine at 293}
Takes place in: nucleoplasm
Catalysed by: p-S317,S345-CHEK1, protein serine/threonine kinase activity (EC 2.7.11.-)
Where:
  p-S317,S345-CHEK1: with O-phospho-L-serine at 317, O-phospho-L-serine at 345
PMID: 12759351, 18480045, 14681206, 12676583, 18167338, 12963847
Follows, from another pathway: Recruitment and activation of Chk1 (in G2/M DNA damage checkpoint)
Leads to: step 7

3. PLK3 phosphorylates CDC25A
Reaction: ATP + CDC25A => phospho-CDC25A {O-phospho-L-threonine at 80} + ADP
Takes place in: nucleoplasm
Catalysed by: PLK3, protein serine/threonine kinase activity (EC 2.7.11.-)
PMID: 18167338, 21376736
Leads to: step 4

4. GSK3B phosphorylates CDC25A
Reaction: phospho-CDC25A {O-phospho-L-threonine at 80} + ATP => ADP + phospho-CDC25A {O-phospho-L-serine at 76, O-phospho-L-threonine at 80}
Takes place in: nucleoplasm
Catalysed by: GSK3B, protein serine/threonine kinase activity (EC 2.7.11.-)
PMID: 20348946, 18167338
Leads to: step 7

5. Phosphorylation of CDC25A by CHEK1
Reaction: 5 ATP + CDC25A => 5 ADP + phospho-CDC25A {O-phospho-L-serine at 76, O-phospho-L-serine at 124, O-phospho-L-serine at 178, O-phospho-L-serine at 279, O-phospho-L-serine at 293}
Takes place in: nucleoplasm
Catalysed by: p-S317,S345-CHEK1, protein serine/threonine kinase activity (EC 2.7.11.-)
PMID: 10827953, 14603323, 12759351, 9278511, 18480045, 12676925, 12399544, 12676583, 12963847, 30635443
Follows, from another pathway: Recruitment and activation of Chk1 (in G2/M DNA damage checkpoint)
Leads to: step 7

6. Phosphorylation of CDC25A by p38 MAPK
Reaction: 2 ATP + CDC25A => phospho-CDC25A {O-phospho-L-serine at 76, O-phospho-L-serine at 124} + 2 ADP
Takes place in: nucleoplasm
Catalysed by: p-MAPK11/p-MAPK14, protein serine/threonine kinase activity (EC 2.7.11.-)
Where:
  p-MAPK11/p-MAPK14 = any of phospho-MAPK11, p-T180,Y182-MAPK14
  phospho-MAPK11: with O-phospho-L-threonine at 180, O4'-phospho-L-tyrosine at 182
  p-T180,Y182-MAPK14: with O-phospho-L-threonine at 180, O4'-phospho-L-tyrosine at 182
PMID: 19244340, 12963847
Leads to: step 7

7. Casein kinase I phosphorylates CDC25A
Reaction: 2 ATP + phospho-CDC25A {O-phospho-L-serine at 76, O-phospho-L-serine at 124, O-phospho-L-serine at 178, O-phospho-L-serine at 279, O-phospho-L-serine at 293} => 2 ADP + phospho-CDC25A {O-phospho-L-serine at 76, O-phospho-L-serine at 79, O-phospho-L-serine at 82, O-phospho-L-serine at 124, O-phospho-L-serine at 178, O-phospho-L-serine at 279, O-phospho-L-serine at 293}
Takes place in: nucleoplasm
Catalysed by: CSNK1A1, protein serine/threonine kinase activity (active unit: CSNK1A1) (EC 2.7.11.-)
PMID: 20348946, 21252624
Leads to: step 8

8. Ubiquitination of phosphorylated CDC25A
Reaction: phospho-CDC25A {O-phospho-L-serine at 76, O-phospho-L-serine at 79, O-phospho-L-serine at 82, O-phospho-L-serine at 88, O-phospho-L-serine at 124, O-phospho-L-serine at 178, O-phospho-L-serine at 279, O-phospho-L-serine at 293} + 3 Ubiquitin => phospho-CDC25A {O-phospho-L-serine at 76, O-phospho-L-serine at 79, O-phospho-L-serine at 82, O-phospho-L-serine at 88, O-phospho-L-serine at 124, O-phospho-L-serine at 178, O-phospho-L-serine at 279, O-phospho-L-serine at 293, ubiquitinylated lysine}
Takes place in: nucleoplasm
Catalysed by: SCF-BTrCP1,2, ubiquitin-protein transferase activity (active unit: RBX1) (EC 6.3.2.19)
Where:
  Ubiquitin = any of RPS27A(1-76) homologue A0A8I3NUE4, UBA52(1-76) homologue A0A8I3PFZ3, RPS27A(1-76), UBA52(1-76)
  SCF-BTrCP1,2 = any of BTRC:SKP1:RBX1:CUL1, SCF-FBXW11
  BTRC:SKP1:RBX1:CUL1 = complex of A0A8I3P1G9, CUL1, Ghost homologue of BTRC, RBX1
  SCF-FBXW11 = complex of A0A8I3P1G9, CUL1, RBX1, FBXW11
PMID: 10827953, 14603323, 20348946, 14681206, 21252624, 15845771, 34156324, 12234927, 14752276, 19734889
Leads to: step 9

9. Proteolytic degradation of ubiquitinated-Cdc25A
Reaction: phospho-CDC25A {O-phospho-L-serine at 76, O-phospho-L-serine at 79, O-phospho-L-serine at 82, O-phospho-L-serine at 88, O-phospho-L-serine at 124, O-phospho-L-serine at 178, O-phospho-L-serine at 279, O-phospho-L-serine at 293, ubiquitinylated lysine} => 3 Ubiquitin
Takes place in: nucleoplasm
Catalysed by: 26S proteasome, endopeptidase activity
Where:
  26S proteasome = complex of 19S regulatory particle, 20S core particle
  19S regulatory particle = complex of 19S RP base, 19S RP lid
  19S RP base = complex of PSMD1, PSMC4:PSMC5, ADRM1, PSMC3:PSMC6, PSMC2:PSMC1:PSMD2
  PSMC4:PSMC5 = complex of PSMC4, PSMC5
  PSMC3:PSMC6 = complex of PSMC3, PSMC6
  PSMC2:PSMC1:PSMD2 = complex of PSMC2:PSMC1, PSMD2
  PSMC2:PSMC1 = complex of Homologues of PSMC1, PSMC2
  Homologues of PSMC1 = any of PSMC1, A0A8I3P6M7
  19S RP lid = complex of 19S RP lid particle 2, PSMD8
  19S RP lid particle 2 = complex of 19S RP Lid Module 1, 19S RP lid particle 3
  19S RP Lid Module 1 = complex of PSMD11, PSMD7:PSMD12:PSMD13:PSMD14
  PSMD7:PSMD12:PSMD13:PSMD14 = complex of PSMD13, PSMD7, Ghost homologue of PSMD14, PSMD12
  19S RP lid particle 3 = complex of Ghost homologue of SEM1, PSMD6, PSMD3
  20S core particle = complex of 2 20S CP outer ring, 2 20S CP inner ring
  20S CP outer ring = complex of PSMA2, PSMA4, PSMA1, PSMA7, Homologues of PSMA6, PSMA3, PSMA5
  Homologues of PSMA6 = any of PSMA6 (LOC100686569), A0A8I3PJW0
  20S CP inner ring = complex of PSMB3, PSMB5(60-263), PSMB6(35-239), PSMB7(44-277), PSMB1(29-241), PSMB2, Ghost homologue of PSMB4
PMID: 10827953, 14603323, 17532163, 21252624, 12676925, 32242037

Genes (47): A0A8I3NUE4, A0A8I3P1G9, A0A8I3P6M7, A0A8I3PFZ3, A0A8I3PJW0, ADRM1, CDC25A, CHEK1, CHEK2, CSNK1A1, CUL1, FBXW11, GSK3B, LOC100686569, MAPK11, MAPK14, PLK3, PSMA1, PSMA2, PSMA3, PSMA4, PSMA5, PSMA7, PSMB1, PSMB2, PSMB3, PSMB5, PSMB6, PSMB7, PSMC1, PSMC2, PSMC3, PSMC4, PSMC5, PSMC6, PSMD1, PSMD11, PSMD12, PSMD13, PSMD2, PSMD3, PSMD6, PSMD7, PSMD8, RBX1, RPS27A, UBA52